MapMan bin: Amino acid metabolism > biosynthesis > shikimate family > tryptophan > anthranilate phosphoribosyltransferase
Species: Helianthus annuus
Database: MapMan bin assignment (PLAZA 5.0)
Identifier: 4.1.5.3.2
Parent bin: Amino acid metabolism > biosynthesis > shikimate family > tryptophan

Genes assigned to this bin (2):
- HanXRQChr09g0251391
- HanXRQChr09g0254931
